Organism: Triticum dicoccoides
Source: MapMan bin assignment (PLAZA 5.0)

Genes assigned to this bin (2):
- LOC119304039 (uncharacterized LOC119304039)
- TRIDC4BG055980

MapMan bin: Cellular respiration > oxidative phosphorylation > NADH dehydrogenase complex > assembly > assembly factor (CIAF1)
Identifier: 2.4.1.5.1
Parent bin: Cellular respiration > oxidative phosphorylation > NADH dehydrogenase complex > assembly
